DNA replication in Flavobacterium xinjiangense

Class: Genetic information processing. Proteins placed by automatic annotation (unreviewed entries).

Member: ribonucleoside-diphosphate reductase (EC 1.17.4.1). Genes: SAMN05216269_101470 (A0A1M7EGL7)
  a 2'-deoxyribonucleoside 5'-diphosphate + [thioredoxin]-disulfide + H2O = a ribonucleoside 5'-diphosphate + [thioredoxin]-dithiol [RHEA:23252]
Other members. Genes: SAMN05216269_101472 (A0A1M7EGR5)
